Oxidative phosphorylation in Buceros rhinoceros silvestris

Class: Energy metabolism. Proteins placed by automatic annotation (unreviewed entries).

Other members. Genes: N320_08742 (A0A091GPC0), N320_04269 (A0A091GU59), N320_08069 (A0A091H6A1)
